One subsystem of 16bestgem Chordaria linearis, a genome-scale metabolic model of Chordaria linearis: 3 reactions and 10 genes.

1. L-Arginine amidinohydrolase
   H2O + L-arginine <=> urea + L-ornithine  (cytosol)
   Genes: (C_linearis_contig23_5927_1) or (C_linearis_contig7_14476_1) or (C_linearis_contig10_506_1) or (C_linearis_contig37_9211_1) or (C_linearis_contig65_13850_1) or (C_linearis_contig134_2647_1)

2. Ornithine--oxo-glutarate aminotransferase
   L-ornithine + 2-oxoglutarate <=> L-glutamate + L-glutamate-5-semialdehyde  (cytosol)
   Genes: (C_linearis_contig8_15500_1) or (C_linearis_contig22_5715_1)

3. L-Glutamate 5-semialdehyde:NAD+ oxidoreductase
   L-glutamate-5-semialdehyde + H2O + NAD+ => L-glutamate + NADH + 2 H+  (cytosol)
   Genes: (C_linearis_contig31_8307_1) or (C_linearis_contig17_4094_1)

Genes: C_linearis_contig23_5927_1, C_linearis_contig7_14476_1, C_linearis_contig10_506_1, C_linearis_contig37_9211_1, C_linearis_contig65_13850_1, C_linearis_contig134_2647_1, C_linearis_contig8_15500_1, C_linearis_contig22_5715_1, C_linearis_contig31_8307_1, C_linearis_contig17_4094_1

Subsystem: L-arginine degradation I (arginase pathway)